Organism: Mesorhizobium tamadayense. Proteins placed by automatic annotation (unreviewed entries).

Sub-pathway: 7,8-diaminononanoate from 8-amino-7-oxononanoate (SAM route)
Step 1 of 1: adenosylmethionine--8-amino-7-oxononanoate transaminase (EC 2.6.1.62). Genes: bioA (EH240_35405, A0A3P3EPD5), bioA (EH240_14560, A0A3P3FTW3)
  (8S)-8-amino-7-oxononanoate + S-adenosyl-L-methionine = S-adenosyl-4-methylsulfanyl-2-oxobutanoate + (7R,8S)-7,8-diammoniononanoate [RHEA:16861]

Sub-pathway: biotin from 7,8-diaminononanoate
Step 1 of 2: dethiobiotin synthase (EC 6.3.3.3). Genes: bioD (EH240_35410, A0A3P3EPC1), bioD (EH240_17480, A0A3P3FNL5), bioD (EH240_14555, A0A3P3FSY0)
  (7R,8S)-7,8-diammoniononanoate + CO2 + ATP = (4R,5S)-dethiobiotin + ADP + phosphate + 3 H(+) [RHEA:15805]
  (7R,8S)-8-amino-7-(carboxyamino)nonanoate + ATP = (4R,5S)-dethiobiotin + ADP + phosphate + H(+) [RHEA:63684]
Step 2 of 2: biotin synthase (EC 2.8.1.6). Genes: bioB (EH240_35420, A0A3P3EPW3), bioB (EH240_17490, A0A3P3FNI4), bioB (EH240_14545, A0A3P3FSA0)
  (4R,5S)-dethiobiotin + (sulfur carrier)-SH + 2 reduced [2Fe-2S]-[ferredoxin] + 2 S-adenosyl-L-methionine = (sulfur carrier)-H + biotin + 2 5'-deoxyadenosine + 2 L-methionine + 2 oxidized [2Fe-2S]-[ferredoxin] [RHEA:22060]

Not placed at a step:
Member. Genes: bioZ (EH240_35400, A0A3P3ES84), bioZ (EH240_17470, A0A3P3FNE6), bioZ (EH240_14565, A0A3P3FSJ3)
  malonyl-[ACP] + an acyl-CoA + H(+) = a 3-oxoacyl-[ACP] + CO2 + CoA [RHEA:44448]
  glutaryl-CoA + malonyl-[ACP] + H(+) = 3-oxo-6-carboxyhexanoyl-[ACP] + CO2 + CoA [RHEA:67904]

Pathway: biotin biosynthesis (cofactor biosynthesis) in Mesorhizobium tamadayense.
